phytocassanes biosynthesis, shared reactions

Organism: Dioscorea rotundata
Source: DrotundataCyc enzyme list, placed on PMN pathways by enzyme name (computationally predicted pathway/genome database)

Identifier: PWY-7484
Pathway class: Diterpenoid Biosynthesis; Terpenoid Phytoalexin Biosynthesis
Linked pathways: ent-3β-hydroxy-cassa-12,15-diene-11-one -> phytocassanes C,E; ent-cassa-12,15-diene-2β,3β-diol-11-one -> phytocassanes A,B,D; ent-cassa-12,15-diene -> diterpene phytoalexins precursors biosynthesis
Expected taxonomic range: Magnoliopsida
Expected taxonomic range: Magnoliopsida
References: PMID 16956633, 20921179, 18216259, 19662496, 17634747, 15341631, 15542489, 17141283, 17480080, 19825834, 22215681, 23795884, 21985968

Summary (from the reference record of this pathway):
Phytocassanes constitute one of the diterpenoid phytoalexin subclasses found in rice (Oryza sativa) which are induced upon infection with pathogen fungi and inhibit its spore germination. There are five phytocassanes known to date, phytocassane A, phytocassane B, phytocassane C, phytocassane D and phytocassane E which only differ in the number and position of hydroxyl and keto-groups in the A-ring. The hydroxylation of C1 present in phytocassane B, phytocassane C and phytocassane E has been shown to be a key functional moiety associated with antifungal activity. Rice, which belongs to the most important food plants in the world and provides the staple food for half of the world's population has been intensively studied to elucidate and improve the existing defense system against phytopathogen attacks diminishing the crop yield of this vital human food resource [PMID 16956633]. Like all the other subclasses of phytoalexins found in rice (see momilactone A biosynthesis, oryzalexin D and E biosynthesis, oryzalexin A, B, and C biosynthesis and oryzalide A biosynthesis) phytocassanes originate from geranylgeranyl diphosphate formed via the MEP-pathway (see superpathway of geranylgeranyl diphosphate biosynthesis II (via MEP)) [PMID 17634747]. A pair of cyclyzation and rearrangements catalyzed by copalyl/labdadienyl diphosphate synthases (CPS) [PMID 15341631, 15542489] and kaurene synthase like (KSL) proteins (see diterpene phytoalexins precursors biosynthesis) [PMID 17141283] convert geranylgeranyl diphosphate to ent-cassa-12,15-diene, the precursor for the biosynthesis of all phytocassanes. Oryza sativa has become the focal plant in the emerging theme of genetic clusters [PMID 20921179] which have been reported to be common amongst microbes [PMID 18216259] but are rather rare in plants [PMID 19662496]. The formation of the rice diterpenoid phytocassanes (this pathway) originates from the biosynthetic gene cluster on chromosome 4, with another cluster for phytoalexin and allelochemical biosynthesis existing on chromosome 2 [PMID 19662496]. The phytocassanes biosynthesis, shared reactions has only been partially elucidated and the pathway may proceed via different routes which remain to be verified. Most of the enzymes characterized in rice and involved in the biosynthesis of the various diterpenoid phytoalexins have been codon optimized, N-terminally modified for bacterial expression using and introduced to an modular metabolic engineered system in E. coli [PMID 17480080]. The cytochrome P450 dependent diterpene olefin hydroxylase encoded by KOL4 (also referred to as CYP701A8) was shown to hydroxylate the C3α-position of ent-cassa-12,15-diene to form 3α-hydroxy-ent-cassadiene [PMID 22247270, 23795884]. However, the route towards the important intermediate 3β-hydroxy-12,15-cassadiene-11-one, probably the branch point towards phytocassane C and phytocassane E, may also proceed via ent-11β-hydroxycassa-12,15-diene which is formed through the C11β-hydroxylation of ent-cassa-12,15-diene catalyzed by ent-cassadiene 11α-hydroxylase [PMID 19825834] and the multifunctional cytochrome P450 dependent monooxygenase CYP76M8 which also carries out that reaction [PMID 22215681, 23795884]. Yet another route appears possible through the enzymatic action of ent-cassadiene-C2-hydroxylase which yields 2α-hydroxy-ent-cassadiene from ent-cassa-12,15-diene in vitro, hence realizing the hydroxylation at C2 which can be found in another key intermediate of phytocassane biosynthesis, i.e. 2β,3β-dihydroxy-12,15-cassadiene-11-one [PMID 21985968] but the C2 hydroxylation may also appear at a later step in the biosynthesis [PMID 16956633]. The latter enzyme also has been demonstrated in vitro to catalyze the C2-hydroxylation of 3β-hydroxy-12,15-cassadiene-11-one forming 2β,3β-dihydroxy-12,15-cassadiene-11-one [PMID 21985968] which is considered the intermediate from which the biosynthesis towards phytocassane A, phytocassane B and phytocassane D proceeds.

Steps:
1. ent-cassa-12,15-diene + a reduced [NADPH-hemoprotein reductase] + dioxygen => ent-cassa-12,15-dien-2β-ol + an oxidized [NADPH-hemoprotein reductase] + H2O (RXN-15462)
   enzyme: ent-cassadiene hydroxylase, encoded by DRNTG_21017
2. ent-cassa-12,15-dien-2β-ol + a reduced [NADPH-hemoprotein reductase] + dioxygen => ent-cassa-12,15-dien-2β,3β-diol + an oxidized [NADPH-hemoprotein reductase] + H2O (RXN-18945)
   enzyme: ent-cassadiene hydroxylase, encoded by DRNTG_21017
3. ent-cassa-12,15-dien-2β,3β-diol + a reduced [NADPH-hemoprotein reductase] + dioxygen => ent-3β-hydroxycassa-12,15-dien-2-one + an oxidized [NADPH-hemoprotein reductase] + 2 H2O (RXN-18946)
   no enzyme is linked to this step in the database
4. ent-cassa-12,15-dien-2β-ol + a reduced [NADPH-hemoprotein reductase] + dioxygen => ent-cassa-12,15-dien-2-one + an oxidized [NADPH-hemoprotein reductase] + 2 H2O (RXN-18941)
   enzyme: ent-cassadiene hydroxylase, encoded by DRNTG_21017
   follows step 1
5. ent-cassa-12,15-dien-2-one + a reduced [NADPH-hemoprotein reductase] + dioxygen => ent-3β-hydroxycassa-12,15-dien-2-one + an oxidized [NADPH-hemoprotein reductase] + H2O (RXN-18942)
   enzyme: ent-cassadiene hydroxylase, encoded by DRNTG_21017
6. ent-3β-hydroxycassa-12,15-dien-2-one + dioxygen + a reduced [NADPH-hemoprotein reductase] => ent-cassa-12,15-diene-2β,3β-diol-11-one + H2O + an oxidized [NADPH-hemoprotein reductase] (EC 1.14.14.-; RXN-15463)
   no enzyme is linked to this step in the database
   follows step 3
7. ent-cassa-12,15-diene + a reduced [NADPH-hemoprotein reductase] + dioxygen => ent-cassa-12,15-dien-3β-ol + an oxidized [NADPH-hemoprotein reductase] + H2O (EC 1.14.14.-; RXN-15444)
   no enzyme is linked to this step in the database
8. ent-cassa-12,15-dien-3β-ol + 2 dioxygen + 2 reduced [NADPH-hemoprotein reductase] => ent-3β-hydroxy-cassa-12,15-diene-11-one + 3 H2O + 2 oxidized [NADPH-hemoprotein reductase] (EC 1.14.14.-; RXN-15445)
   no enzyme is linked to this step in the database
9. ent-cassa-12,15-diene + dioxygen + a reduced [NADPH-hemoprotein reductase] => ent-11β-hydroxy-ent-cassa-12,15-diene + H2O + an oxidized [NADPH-hemoprotein reductase] (EC 1.14.14.112; RXN-12884)
   no enzyme is linked to this step in the database
10. ent-11β-hydroxy-ent-cassa-12,15-diene => ent-3β-hydroxy-cassa-12,15-diene-11-one (RXN-15432)
   no enzyme is linked to this step in the database
11. ent-3β-hydroxy-cassa-12,15-diene-11-one + a reduced [NADPH-hemoprotein reductase] + dioxygen => ent-cassa-12,15-diene-2β,3β-diol-11-one + an oxidized [NADPH-hemoprotein reductase] + H2O (EC 1.14.14.-; RXN-15433)
   no enzyme is linked to this step in the database
   follows step 8

Genes (1): DRNTG_21017
